Urea degradation in Oryza brachyantha

Class: Nitrogen metabolism. Proteins placed by automatic annotation (unreviewed entries).

Sub-pathway: CO(2) and NH(3) from urea (urease route)
Step 1 of 1: urease (EC 3.5.1.5). Genes: LOC102699704 (J3MS34)
  urea + 2 H2O + H(+) = hydrogencarbonate + 2 NH4(+) [RHEA:20557]
